698961.3 (emmamglass/bacterialvaginosis_interactions): Aminobenzoate degradation
Organism: Gardnerella bretellae
3 reactions and 3 genes.
The model file names no subsystems; reactions are grouped by the subsystem or pathway that their identifiers have in BiGG, VMH, KEGG or MetaCyc, so a group may be only a fragment of its pathway.
Gene identifiers with a prefix, such as vei:Veis_0353, appear to be sequence matches in KEGG and can belong to other species.

1. Acylamide aminohydrolase, EC 3.5.1.4
   Benzamide + H2O → Benzoate + NH3  (cytosol)
   Genes: vei:Veis_0353 or lagg:B0E33_10030

2. nitrosobenzene:NADP+ oxidoreductase, EC 1.7.1.-
   Nitrobenzol + NADPH + H+ ⇌ Nitrosobenzene + H2O + NADP  (cytosol)
   Genes: ag:AAK26512

3. hydroxylaminobenzene:NADP+ oxidoreductase, EC 1.7.1.-
   NADPH + H+ + Nitrosobenzene ⇌ N-Hydroxyarylamine + NADP  (cytosol)
   Genes: ag:AAK26512